Hydrogen sulfide biosynthesis in Dokdonella immobilis

Class: Sulfur metabolism. Proteins placed by automatic annotation (unreviewed entries).

Sub-pathway: sulfite from sulfate
Step 1 of 3: sulfate adenylyltransferase (EC 2.7.7.4); adenylyl-sulfate kinase (EC 2.7.1.25). Genes: cysC (SAMN05216289_105163, A0A1I4WNJ2), cysC (SAMN05216289_11955, A0A1I4YS67)
  sulfate + ATP + H(+) = adenosine 5'-phosphosulfate + diphosphate [RHEA:18133]
  adenosine 5'-phosphosulfate + ATP = 3'-phosphoadenylyl sulfate + ADP + H(+) [RHEA:24152]
Step 3 of 3: phosphoadenylyl-sulfate reductase (thioredoxin) (EC 1.8.4.8). Genes: cysH (SAMN05216289_11954, A0A1I4YSK5)
  [thioredoxin]-disulfide + sulfite + adenosine 3',5'-bisphosphate + 2 H(+) = [thioredoxin]-dithiol + 3'-phosphoadenylyl sulfate [RHEA:11724]

Sub-pathway: hydrogen sulfide from sulfite (NADPH route)
Step 1 of 1: assimilatory sulfite reductase (NADPH) (EC 1.8.1.2). Genes: SAMN05216289_11952 (A0A1I4YRC3), cysI (SAMN05216289_11953, A0A1I4YRE1)
  hydrogen sulfide + 3 NADP(+) + 3 H2O = sulfite + 3 NADPH + 4 H(+) [RHEA:13801]
